Pathway: Cobalamin transport and metabolism - Mycolicibacterium madagascariense
KEGG pathway mmag04980
Organism: Mycolicibacterium madagascariense (Prokaryotes > Bacteria > Actinomycetota > Mycolicibacterium)
Projected from a reference pathway through KEGG orthologs, so not all of it need apply to this organism.
Class: Organismal Systems > Digestive system

Interactions and regulation (reference wiring, genes placed by orthology):
* Key: -> activation, -| inhibition, => induced expression, =| repressed expression, --- binding, -+- dissociation, ..> indirect effect, -/- lost interaction, ... state change.
* MMAD_40430 [MMAB] -> Cob(II)alamin (binding/association)
* Cobamide coenzyme -> mutA/MMAD_26420 [MUT]
* Cobamide coenzyme --- MMAD_26430 [MMAA]/MMAD_39730 [MMAA]
* MMAD_26430 [MMAA]/MMAD_39730 [MMAA] --- mutA/MMAD_26420 [MUT]

Genes:
* MMAD_40430: cob(I)yrinic acid a,c-diamide adenosyltransferase [K00798; EC 2.5.1.17]
* MMAD_26430: ATPase/protein kinase [K07588; EC 3.6.5.-]
* MMAD_39730: LAO/AO transport system ATPase [K07588; EC 3.6.5.-]
* mutA (MMAD_26410): methylmalonyl-CoA mutase small subunit [K01847; EC 5.4.99.2]
* MMAD_26420: methylmalonyl-CoA mutase [K01847; EC 5.4.99.2]
* metH (MMAD_33770): methionine synthase [K00548; EC 2.1.1.13]
